AMP biosynthesis via salvage pathway in Affinirhizobium straminoryzae

Class: Purine metabolism. Proteins placed by automatic annotation (unreviewed entries).

Sub-pathway: AMP from ADP
Step 1 of 1: adenylate kinase (EC 2.7.4.3). Genes: adk (FNA46_25370, A0A549SLM2)
  AMP + ATP = 2 ADP [RHEA:12973]

Sub-pathway: AMP from adenine
Step 1 of 1: adenine phosphoribosyltransferase (EC 2.4.2.7). Genes: apt (FNA46_07660, A0A549TDM1)
  AMP + diphosphate = 5-phospho-alpha-D-ribose 1-diphosphate + adenine [RHEA:16609]
